# Tyrosine metabolism - Mumia qirimensis
KEGG pathway mqr00350
Organism: Mumia qirimensis (Prokaryotes > Bacteria > Actinomycetota > Mumia)
Genes are placed on KEGG's reference pathway by orthology. The organism may not use every step.
Only part of this genome's gene assignments is listed here.
Class: Metabolism > Amino acid metabolism

Reactions:
* L-Tyrosine <=> 3-(4-Hydroxyphenyl)pyruvate. L-Tyrosine + 2-Oxoglutarate <=> 3-(4-Hydroxyphenyl)pyruvate + L-Glutamate (R00734, EC 2.6.1.1). Catalysed by aspartate aminotransferase: AB3M34_15495.
* 3-(4-Hydroxyphenyl)pyruvate => Homogentisate. 3-(4-Hydroxyphenyl)pyruvate + Oxygen <=> Homogentisate + CO2 (R02521, EC 1.13.11.27). Catalysed by 4-hydroxyphenylpyruvate dioxygenase: hppD (AB3M34_15150).
* 4-Fumarylacetoacetate => Acetoacetate + Fumarate. Acetoacetate + Fumarate <=> 4-Fumarylacetoacetate + H2O (R01364, EC 3.7.1.2). Catalysed by fumarylacetoacetase: fahA (AB3M34_15145).
* Maleylpyruvate <=> 3-Fumarylpyruvate (R03868, EC 5.2.1.4). Catalysed by maleylpyruvate isomerase: AB3M34_12200.
